A KEGG organism pathway
Organism: Gardnerella piotii (Prokaryotes > Bacteria > Actinomycetota > Gardnerella)
Projected from a reference pathway through KEGG orthologs, so not all of it need apply to this organism.
Only part of this genome's gene assignments is listed here.

## Reactions
  L-Tyrosine => L-Tyrosyl-tRNA(Tyr). ATP + L-Tyrosine + tRNA(Tyr) <=> AMP + Diphosphate + L-Tyrosyl-tRNA(Tyr) (R02918, EC 6.1.1.1). Catalysed by tyrosyl-tRNA synthetase: tyrS (K9E43_05460).
  L-Alanine => L-Alanyl-tRNA. ATP + L-Alanine + tRNA(Ala) <=> AMP + Diphosphate + L-Alanyl-tRNA (R03038, EC 6.1.1.7). Catalysed by alanyl-tRNA synthetase: alaS (K9E43_05105).
  L-Arginine => L-Arginyl-tRNA(Arg). ATP + L-Arginine + tRNA(Arg) <=> AMP + Diphosphate + L-Arginyl-tRNA(Arg) (R03646, EC 6.1.1.19). Catalysed by arginyl-tRNA synthetase: argS (K9E43_03930).
  L-Asparaginyl-tRNA(Asn) => L-Aspartyl-tRNA(Asn). L-Asparaginyl-tRNA(Asn) + L-Glutamate + Orthophosphate + ADP <=> L-Aspartyl-tRNA(Asn) + L-Glutamine + ATP + H2O (R04212, EC 6.3.5.6). Catalysed by aspartyl-tRNA(Asn)/glutamyl-tRNA(Gln) amidotransferase subunit A: gatA (K9E43_03600); aspartyl-tRNA(Asn)/glutamyl-tRNA(Gln) amidotransferase subunit B: gatB (K9E43_03595); aspartyl-tRNA(Asn)/glutamyl-tRNA(Gln) amidotransferase subunit C: gatC (K9E43_03605).
  L-Cysteine => L-Cysteinyl-tRNA(Cys). ATP + L-Cysteine + tRNA(Cys) <=> AMP + Diphosphate + L-Cysteinyl-tRNA(Cys) (R03650, EC 6.1.1.16). Catalysed by cysteinyl-tRNA synthetase: cysS (K9E43_04890).
  Glutaminyl-tRNA => L-Glutamyl-tRNA(Gln). Glutaminyl-tRNA + L-Glutamate + Orthophosphate + ADP <=> L-Glutamyl-tRNA(Gln) + L-Glutamine + ATP + H2O (R03905, EC 6.3.5.7). Catalysed by aspartyl-tRNA(Asn)/glutamyl-tRNA(Gln) amidotransferase subunit A: gatA; aspartyl-tRNA(Asn)/glutamyl-tRNA(Gln) amidotransferase subunit B: gatB; aspartyl-tRNA(Asn)/glutamyl-tRNA(Gln) amidotransferase subunit C: gatC.
  L-Histidine => L-Histidyl-tRNA(His). ATP + L-Histidine + tRNA(His) <=> AMP + Diphosphate + L-Histidyl-tRNA(His) (R03655, EC 6.1.1.21). Catalysed by histidyl-tRNA synthetase: hisS (K9E43_00190).
  L-Isoleucine => L-Isoleucyl-tRNA(Ile). ATP + L-Isoleucine + tRNA(Ile) <=> AMP + Diphosphate + L-Isoleucyl-tRNA(Ile) (R03656, EC 6.1.1.5). Catalysed by isoleucyl-tRNA synthetase: ileS (K9E43_01805).
  L-Leucine => L-Leucyl-tRNA. ATP + L-Leucine + tRNA(Leu) <=> AMP + Diphosphate + L-Leucyl-tRNA (R03657, EC 6.1.1.4). Catalysed by leucyl-tRNA synthetase: leuS (K9E43_05945).
  L-Lysine => L-Lysyl-tRNA. ATP + L-Lysine + tRNA(Lys) <=> AMP + Diphosphate + L-Lysyl-tRNA (R03658, EC 6.1.1.6). Catalysed by lysyl-tRNA synthetase, class II: lysS (K9E43_01590).
  L-Methionine => L-Methionyl-tRNA. ATP + L-Methionine + tRNA(Met) <=> AMP + Diphosphate + L-Methionyl-tRNA (R03659, EC 6.1.1.10). Catalysed by methionyl-tRNA synthetase: metG (K9E43_02600).
  L-Methionyl-tRNA + 10-Formyltetrahydrofolate <=> Tetrahydrofolate + N-Formylmethionyl-tRNA (R03940, EC 2.1.2.9). Catalysed by methionyl-tRNA formyltransferase: fmt (K9E43_00105).
  L-Phenylalanine => L-Phenylalanyl-tRNA(Phe). ATP + L-Phenylalanine + tRNA(Phe) <=> AMP + Diphosphate + L-Phenylalanyl-tRNA(Phe) (R03660, EC 6.1.1.20). Catalysed by phenylalanyl-tRNA synthetase alpha chain: pheS (K9E43_05250); phenylalanyl-tRNA synthetase beta chain: pheT (K9E43_05255).
  L-Serine => L-Seryl-tRNA(Ser). ATP + L-Serine + tRNA(Ser) <=> AMP + Diphosphate + L-Seryl-tRNA(Ser) (R03662, EC 6.1.1.11). Catalysed by seryl-tRNA synthetase: serS (K9E43_04615).
  L-Threonine => L-Threonyl-tRNA(Thr). ATP + L-Threonine + tRNA(Thr) <=> AMP + Diphosphate + L-Threonyl-tRNA(Thr) (R03663, EC 6.1.1.3). Catalysed by threonyl-tRNA synthetase: thrS (K9E43_05730).
  L-Tryptophan => L-Tryptophanyl-tRNA(Trp). ATP + L-Tryptophan + tRNA(Trp) <=> AMP + Diphosphate + L-Tryptophanyl-tRNA(Trp) (R03664, EC 6.1.1.2). Catalysed by tryptophanyl-tRNA synthetase: trpS (K9E43_03110).
  L-Valine => L-Valyl-tRNA(Val). ATP + L-Valine + tRNA(Val) <=> AMP + Diphosphate + L-Valyl-tRNA(Val) (R03665, EC 6.1.1.9). Catalysed by valyl-tRNA synthetase: valS (K9E43_03915).
  L-Aspartate => L-Aspartyl-tRNA(Asp). tRNA(Asp) + L-Aspartate + ATP <=> L-Aspartyl-tRNA(Asp) + Diphosphate + AMP (R05577, EC 6.1.1.12). Catalysed by aspartyl-tRNA synthetase: aspS (K9E43_00195).
  L-Glutamate => L-Glutamyl-tRNA(Glu). tRNA(Glu) + L-Glutamate + ATP <=> L-Glutamyl-tRNA(Glu) + Diphosphate + AMP (R05578, EC 6.1.1.17). Catalysed by glutamyl-tRNA synthetase: gltX (K9E43_03960).
  L-Serine => L-Seryl-tRNA(Sec). ATP + L-Serine + tRNA(Sec) <=> AMP + Diphosphate + L-Seryl-tRNA(Sec) (R08218, EC 6.1.1.11). Catalysed by seryl-tRNA synthetase: serS.

## Other genes on the map
  K9E43_01505: tRNA-Arg [K14219]
  K9E43_05910: tRNA-Asn [K14220]
  K9E43_02375: tRNA-Trp [K14235]

The pathway described above: Aminoacyl-tRNA biosynthesis - Gardnerella piotii
KEGG pathway gpt00970
Class: Genetic Information Processing > Translation
